Transport in unclassified Fusobacterium (metagenomic species pangenome msp_1838)
Subsystem of Gut microbiome atlas model msp_1838, a genome-scale metabolic model of unclassified Fusobacterium (metagenomic species pangenome msp_1838). It holds 159 reactions.
The model file names no subsystems; reactions are grouped by the subsystem or pathway that their identifiers have in BiGG, VMH, KEGG or MetaCyc, so a group may be only a fragment of its pathway.

- Cl- [boundary] <-> Cl- [cytosol]. t_Cl, no gene assigned.
- Sulfate [boundary] <-> Sulfate [cytosol]. t_Sulfate, no gene assigned.
- Cu2+ [boundary] <-> Cu2+ [cytosol]. t_Cu2+, no gene assigned.
- Mg [boundary] <-> Mg [cytosol]. t_Mg, no gene assigned.
- Ca2+ [boundary] <-> Ca2+ [cytosol]. t_Ca2+, no gene assigned.
- NH3 [boundary] <-> NH3 [cytosol]. t_NH3, no gene assigned.
- H2O [boundary] <-> H2O [cytosol]. t_H2O, no gene assigned.
- Biomass [boundary] <-> Biomass [cytosol]. t_Biomass, no gene assigned.
- Butyrate [boundary] <-> Butyrate [cytosol]. t_Butyrate, no gene assigned.
- D-Lactate [boundary] <-> D-Lactate [cytosol]. t_D-Lactate, no gene assigned.
- Ethanol [boundary] <-> Ethanol [cytosol]. t_Ethanol, no gene assigned.
- Formate [boundary] <-> Formate [cytosol]. t_Formate, no gene assigned.
- H2 [boundary] <-> H2 [cytosol]. t_H2, no gene assigned.
- L-Lactate [boundary] <-> L-Lactate [cytosol]. t_L-Lactate, no gene assigned.
- Nitrite [boundary] <-> Nitrite [cytosol]. t_Nitrite, no gene assigned.
- Phosphate [boundary] <-> Phosphate [cytosol]. t_Phosphate, no gene assigned.
- Propionate [boundary] <-> Propionate [cytosol]. t_Propionate, no gene assigned.
- O2 [boundary] <-> O2 [cytosol]. t_O2, no gene assigned.
- D-Glucose [boundary] <-> D-Glucose [cytosol]. t_D-Glucose, no gene assigned.
- CO2 [boundary] <-> CO2 [cytosol]. t_CO2, no gene assigned.
- Acetate [boundary] <-> Acetate [cytosol]. t_Acetate, no gene assigned.
- Succinate [boundary] <-> Succinate [cytosol]. t_Succinate, no gene assigned.
- H2S [boundary] <-> H2S [cytosol]. t_H2S, no gene assigned.
- Fe2+ [boundary] <-> Fe2+ [cytosol]. t_Fe2, no gene assigned.
- fe3 [boundary] <-> fe3 [cytosol]. t_fe3, no gene assigned.
- Acetaldehyde [boundary] <-> Acetaldehyde [cytosol]. t_Acetaldehyde, no gene assigned.
- Adenosine [boundary] <-> Adenosine [cytosol]. t_Adenosine, no gene assigned.
- AMP [boundary] <-> AMP [cytosol]. t_AMP, no gene assigned.
- Amylotriose [boundary] <-> Amylotriose [cytosol]. t_Amylotriose, no gene assigned.
- BIOT [boundary] <-> BIOT [cytosol]. t_BIOT, no gene assigned.
- Choline [boundary] <-> Choline [cytosol]. t_Choline, no gene assigned.
- Cytidine [boundary] <-> Cytidine [cytosol]. t_Cytidine, no gene assigned.
- Cytosine [boundary] <-> Cytosine [cytosol]. t_Cytosine, no gene assigned.
- D-Alanine [boundary] <-> D-Alanine [cytosol]. t_DAlanine, no gene assigned.
- Deoxyadenosine [boundary] <-> Deoxyadenosine [cytosol]. t_Deoxyadenosine, no gene assigned.
- Deoxycytidine [boundary] <-> Deoxycytidine [cytosol]. t_Deoxycytidine, no gene assigned.
- Deoxyguanosine [boundary] <-> Deoxyguanosine [cytosol]. t_Deoxyguanosine, no gene assigned.
- Deoxyinosine [boundary] <-> Deoxyinosine [cytosol]. t_Deoxyinosine, no gene assigned.
- Deoxyuridine [boundary] <-> Deoxyuridine [cytosol]. t_Deoxyuridine, no gene assigned.
- D-Ribose [boundary] <-> D-Ribose [cytosol]. t_DRibose, no gene assigned.
- D-Serine [boundary] <-> D-Serine [cytosol]. t_DSerine, no gene assigned.
- Glycerol [boundary] <-> Glycerol [cytosol]. t_Glycerol, no gene assigned.
- GSH [boundary] <-> GSH [cytosol]. t_GSH, no gene assigned.
- Guanine [boundary] <-> Guanine [cytosol]. t_Guanine, no gene assigned.
- H2S2O3 [boundary] <-> H2S2O3 [cytosol]. t_H2S2O3, no gene assigned.
- Heme [boundary] <-> Heme [cytosol]. t_Heme, no gene assigned.
- Homocysteine [boundary] <-> Homocysteine [cytosol]. t_Homocysteine, no gene assigned.
- HYXN [boundary] <-> HYXN [cytosol]. t_HYXN, no gene assigned.
- Inosine [boundary] <-> Inosine [cytosol]. t_Inosine, no gene assigned.
- LACT [boundary] <-> LACT [cytosol]. t_LACT, no gene assigned.
- L-Alanine [boundary] <-> L-Alanine [cytosol]. t_LAlanine, no gene assigned.
- L-Arabinose [boundary] <-> L-Arabinose [cytosol]. t_LArabinose, no gene assigned.
- L-Arginine [boundary] <-> L-Arginine [cytosol]. t_LArginine, no gene assigned.
- L-Asparagine [boundary] <-> L-Asparagine [cytosol]. t_LAsparagine, no gene assigned.
- L-Aspartate [boundary] <-> L-Aspartate [cytosol]. t_LAspartate, no gene assigned.
- L-Cysteine [boundary] <-> L-Cysteine [cytosol]. t_LCysteine, no gene assigned.
- L-Glutamate [boundary] <-> L-Glutamate [cytosol]. t_LGlutamate, no gene assigned.
- L-Glutamine [boundary] <-> L-Glutamine [cytosol]. t_LGlutamine, no gene assigned.
- L-Histidine [boundary] <-> L-Histidine [cytosol]. t_LHistidine, no gene assigned.
- L-Inositol [boundary] <-> L-Inositol [cytosol]. t_LInositol, no gene assigned.
- L-Isoleucine [boundary] <-> L-Isoleucine [cytosol]. t_LIsoleucine, no gene assigned.
- L-Leucine [boundary] <-> L-Leucine [cytosol]. t_LLeucine, no gene assigned.
- L-Lysine [boundary] <-> L-Lysine [cytosol]. t_LLysine, no gene assigned.
- L-Methionine [boundary] <-> L-Methionine [cytosol]. t_LMethionine, no gene assigned.
- L-Phenylalanine [boundary] <-> L-Phenylalanine [cytosol]. t_LPhenylalanine, no gene assigned.
- L-Threonine [boundary] <-> L-Threonine [cytosol]. t_LThreonine, no gene assigned.
- L-Tryptophan [boundary] <-> L-Tryptophan [cytosol]. t_LTryptophan, no gene assigned.
- L-Tyrosine [boundary] <-> L-Tyrosine [cytosol]. t_LTyrosine, no gene assigned.
- L-Valine [boundary] <-> L-Valine [cytosol]. t_LValine, no gene assigned.
- Maltose [boundary] <-> Maltose [cytosol]. t_Maltose, no gene assigned.
- Niacin [boundary] <-> Niacin [cytosol]. t_Niacin, no gene assigned.
- Ornithine [boundary] <-> Ornithine [cytosol]. t_Ornithine, no gene assigned.
- PPi [boundary] <-> PPi [cytosol]. t_PPi, no gene assigned.
- Pyridoxol [boundary] <-> Pyridoxol [cytosol]. t_Pyridoxol, no gene assigned.
- XAN [boundary] <-> XAN [cytosol]. t_XAN, no gene assigned.
- 5'-Deoxyadenosine [boundary] <-> 5'-Deoxyadenosine [cytosol]. t_5Deoxyadenosine, no gene assigned.
- Acetoacetate [boundary] <-> Acetoacetate [cytosol]. t_Acetoacetate, no gene assigned.
- Calomide [boundary] <-> Calomide [cytosol]. t_Calomide, no gene assigned.
- Cbl [boundary] <-> Cbl [cytosol]. t_Cbl, no gene assigned.
- Citrate [boundary] <-> Citrate [cytosol]. t_Citrate, no gene assigned.
- Cys-Gly [boundary] <-> Cys-Gly [cytosol]. t_CysGly, no gene assigned.
- Dulcose [boundary] <-> Dulcose [cytosol]. t_Dulcose, no gene assigned.
- Glycine [boundary] <-> Glycine [cytosol]. t_Glycine, no gene assigned.
- Glycolaldehyde [boundary] <-> Glycolaldehyde [cytosol]. t_Glycolaldehyde, no gene assigned.
- L-Proline [boundary] <-> L-Proline [cytosol]. t_LProline, no gene assigned.
- Maltohexaose [boundary] <-> Maltohexaose [cytosol]. t_Maltohexaose, no gene assigned.
- Methanol [boundary] <-> Methanol [cytosol]. t_Methanol, no gene assigned.
- N-Acetyl-D-glucosamine [boundary] <-> N-Acetyl-D-glucosamine [cytosol]. t_NAcetylDglucosamine, no gene assigned.
- PM [boundary] <-> PM [cytosol]. t_PM, no gene assigned.
- Putrescine [boundary] <-> Putrescine [cytosol]. t_Putrescine, no gene assigned.
- Pyridoxal [boundary] <-> Pyridoxal [cytosol]. t_Pyridoxal, no gene assigned.
- Riboflavin [boundary] <-> Riboflavin [cytosol]. t_Riboflavin, no gene assigned.
- Salicin [boundary] <-> Salicin [cytosol]. t_Salicin, no gene assigned.
- Sorbitol [boundary] <-> Sorbitol [cytosol]. t_Sorbitol, no gene assigned.
- Spermidine [boundary] <-> Spermidine [cytosol]. t_Spermidine, no gene assigned.
- Sucrose [boundary] <-> Sucrose [cytosol]. t_Sucrose, no gene assigned.
- Taurine [boundary] <-> Taurine [cytosol]. t_Taurine, no gene assigned.
- Thiamin [boundary] <-> Thiamin [cytosol]. t_Thiamin, no gene assigned.
- TRHL [boundary] <-> TRHL [cytosol]. t_TRHL, no gene assigned.
- Uracil [boundary] <-> Uracil [cytosol]. t_Uracil, no gene assigned.
- Uridine [boundary] <-> Uridine [cytosol]. t_Uridine, no gene assigned.
- Ursin [boundary] <-> Ursin [cytosol]. t_Ursin, no gene assigned.
- Mn2+ [boundary] <-> Mn2+ [cytosol]. t_Mn2+, no gene assigned.
- Formaldehyde [boundary] <-> Formaldehyde [cytosol]. t_Formaldehyde, no gene assigned.
- Fumarate [boundary] <-> Fumarate [cytosol]. t_Fumarate, no gene assigned.
- Adenine [boundary] <-> Adenine [cytosol]. t_Adenine, no gene assigned.
- Nicotinamide [boundary] <-> Nicotinamide [cytosol]. t_Nicotinamide, no gene assigned.
- 4-Hydroxybenzoate [boundary] <-> 4-Hydroxybenzoate [cytosol]. t_4-Hydroxybenzoate, no gene assigned.
- Co2+ [boundary] <-> Co2+ [cytosol]. t_Co2+, no gene assigned.
- D-Glutamate [boundary] <-> D-Glutamate [cytosol]. t_D-Glutamate, no gene assigned.
- Nitrate [boundary] <-> Nitrate [cytosol]. t_Nitrate, no gene assigned.
- Chorismate [boundary] <-> Chorismate [cytosol]. t_Chorismate, no gene assigned.
- Folate [boundary] <-> Folate [cytosol]. t_Folate, no gene assigned.
- N-Acetyl-D-mannosamine [boundary] <-> N-Acetyl-D-mannosamine [cytosol]. t_N-Acetyl-D-mannosamine, no gene assigned.
- Siroheme [boundary] <-> Siroheme [cytosol]. t_Siroheme, no gene assigned.
- Menaquinone 7 [boundary] <-> Menaquinone 7 [cytosol]. t_Menaquinone 7, no gene assigned.
- NADH [cytosol] + 5 H+ [cytosol] + Menaquinone 7 [cytosol] -> NAD [cytosol] + mql7 [cytosol] + 4 H+ [extracellularC]. NADH dehydrogenase (menaquinone-7 & 4 protons) (EC 1.6.5.3), no gene assigned.
- NADH [cytosol] + 3 H+ [cytosol] + Menaquinone 7 [cytosol] -> NAD [cytosol] + mql7 [cytosol] + 2 H+ [extracellularC]. NADH dehydrogenase (Menaquinone 7 & 2 protons), no gene assigned.
- 2-Demethylmenaquinone 8 [boundary] <-> 2-Demethylmenaquinone 8 [cytosol]. t_2-Demethylmenaquinone 8, no gene assigned.
- NADH [cytosol] + 2-Demethylmenaquinone 8 [cytosol] + H+ [extracellularC] -> NAD [cytosol] + 2-Demethylmenaquinol 8 [cytosol]. NADH dehydrogenase (demethylmenaquinone-8 & 3 protons) (periplasm) (EC 1.6.5.3), no gene assigned.
- NADH [cytosol] + 3.8 H+ [cytosol] + 2-Demethylmenaquinone 8 [cytosol] -> NAD [cytosol] + 2-Demethylmenaquinol 8 [cytosol] + 2.8 H+ [extracellularC]. NADH dehydrogenase (demethylmenaquinone-8 & 2.8 protons) (EC 1.6.5.3), no gene assigned.
- Menaquinone 8 [boundary] <-> Menaquinone 8 [cytosol]. t_Menaquinone 8, no gene assigned.
- NADH [cytosol] + 4 H+ [cytosol] + Menaquinone 8 [cytosol] -> NAD [cytosol] + Menaquinol 8 [cytosol] + 3 H+ [extracellularC]. NADH dehydrogenase (menaquinone-8 & 3 protons) (periplasm) (EC 1.6.5.3), no gene assigned.
- NADH [cytosol] + 3 H+ [cytosol] + Menaquinone 8 [cytosol] -> NAD [cytosol] + Menaquinol 8 [cytosol] + 2 H+ [extracellularC]. NADH dehydrogenase (menaquinone-8 & 2 protons) (EC 1.6.5.3), no gene assigned.
- Ubiquinone-8 [boundary] <-> Ubiquinone-8 [cytosol]. t_Ubiquinone-8, no gene assigned.
- 2-Oxobutyrate [boundary] <-> 2-Oxobutyrate [cytosol]. t_2-Oxobutyrate, no gene assigned.
- 3MOP [boundary] <-> 3MOP [cytosol]. t_3MOP, no gene assigned.
- ABEE [boundary] <-> ABEE [cytosol]. t_ABEE, no gene assigned.
- Neu5Ac [boundary] <-> Neu5Ac [cytosol]. t_Neu5Ac, no gene assigned.
- Glycerol-3-phosphate [boundary] <-> Glycerol-3-phosphate [cytosol]. t_Glycerol-3-phosphate, no gene assigned.
- H+ [boundary] <-> H+ [cytosol]. t_H+, no gene assigned.
- Nicotinamide ribonucleotide [boundary] <-> Nicotinamide ribonucleotide [cytosol]. t_Nicotinamide ribonucleotide, no gene assigned.
- PAN [boundary] <-> PAN [cytosol]. t_PAN, no gene assigned.
- Pyridoxal phosphate [boundary] <-> Pyridoxal phosphate [cytosol]. t_Pyridoxal phosphate, no gene assigned.
- Zn2+ [boundary] <-> Zn2+ [cytosol]. t_Zn2+, no gene assigned.
- 1,2-Diacyl-sn-glycerol dioctadecanoyl [boundary] <-> 1,2-Diacyl-sn-glycerol dioctadecanoyl [cytosol]. t_1,2-Diacyl-sn-glycerol dioctadecanoyl, no gene assigned.
- meso-2,6-Diaminopimelate [boundary] <-> meso-2,6-Diaminopimelate [cytosol]. t_meso-2,6-Diaminopimelate, no gene assigned.
- L-Serine [boundary] <-> L-Serine [cytosol]. t_L-Serine, no gene assigned.
- D-Fructose [boundary] <-> D-Fructose [cytosol]. t_D-Fructose, no gene assigned.
- D-Mannose [boundary] <-> D-Mannose [cytosol]. t_D-Mannose, no gene assigned.
- Oxalate [boundary] <-> Oxalate [cytosol]. t_Oxalate, no gene assigned.
- D-Mannitol [boundary] <-> D-Mannitol [cytosol]. t_D-Mannitol, no gene assigned.
- beta D-Galactose [boundary] <-> beta D-Galactose [cytosol]. t_beta D-Galactose, no gene assigned.
- L-Fucose [boundary] <-> L-Fucose [cytosol]. t_L-Fucose, no gene assigned.
- Arabinan [boundary] <-> Arabinan [cytosol]. t_Arabinan, no gene assigned.
- Starch [boundary] <-> Starch [cytosol]. t_Starch, no gene assigned.
- octanoate [boundary] <-> octanoate [cytosol]. t_octanoate, no gene assigned.
- Melibiose [boundary] <-> Melibiose [cytosol]. t_Melibiose, no gene assigned.
- Amylose [boundary] <-> Amylose [cytosol]. t_Amylose, no gene assigned.
- Melitose [boundary] <-> Melitose [cytosol]. t_Raffinose_Melitose, no gene assigned.
- Isovaleric acid [boundary] <-> Isovaleric acid [cytosol]. t_Isovaleric_acid, no gene assigned.
- H2O2 [boundary] <-> H2O2 [cytosol]. t_H2O2, no gene assigned.
- NO [boundary] <-> NO [cytosol]. t_Nitric_oxide, no gene assigned.
- NADH [cytosol] + 4 H+ [cytosol] + Ubiquinone-8 [cytosol] -> NAD [cytosol] + Ubiquinol-8 [cytosol] + 3 H+ [extracellularC]. NADH dehydrogenase (ubiquinone-8 & 3 protons) (periplasm) (EC 1.6.5.3), no gene assigned.
- QH2 [cytosol] -> Q [cytosol] + 2 H+ [extracellularC]. NADH:ubiquinone oxidoreductase (EC 1.6.5.3, 1.6.99.3), no gene assigned.
- NADH [cytosol] + 5 H+ [cytosol] + Ubiquinone-8 [cytosol] -> NAD [cytosol] + Ubiquinol-8 [cytosol] + 4 H+ [extracellularC]. NADH dehydrogenase (ubiquinone-8 & 4 protons) (EC 1.6.5.3), no gene assigned.
- NADH [cytosol] + 5 H+ [cytosol] + methylmenaquinone 7 [cytosol] -> NAD [cytosol] + methymenaquinol 7 [cytosol] + 4 H+ [extracellularC]. NADH dehydrogenase (methylmenaquinone-7 & 4 protons) (EC 1.6.5.3), no gene assigned.
- NADH [cytosol] + 4.5 H+ [cytosol] + Ubiquinone-8 [cytosol] -> NAD [cytosol] + Ubiquinol-8 [cytosol] + 3.5 H+ [extracellularC]. NADH dehydrogenase (ubiquinone-8 & 3.5 protons) (EC 1.6.5.3), no gene assigned.
- Sulfite [boundary] <-> Sulfite [cytosol]. t_Sulfite, no gene assigned.